Organism: Shewanella benthica KT99. Proteins placed by automatic annotation (unreviewed entries).

Sub-pathway: L-valine from pyruvate
Step 1 of 4: acetolactate synthase (EC 2.2.1.6). Genes: KT99_18767 (A9CWZ4), KT99_09433 (A9DJ63), KT99_09438 (A9DJ67)
  2 pyruvate + H(+) = (2S)-2-acetolactate + CO2 [RHEA:25249]
Step 2 of 4: ketol-acid reductoisomerase (NADP(+)) (EC 1.1.1.86); ketol-acid reductoisomerase [NAD(P)(+)] (EC 1.1.1.383). Genes: KT99_18762 (A9CWZ1)
  (2R)-2,3-dihydroxy-3-methylbutanoate + NADP(+) = (2S)-2-acetolactate + NADPH + H(+) [RHEA:22068]
Step 3 of 4: dihydroxy-acid dehydratase (EC 4.2.1.9). Genes: ilvD (KT99_18782, A9CX03)
  (2R,3R)-2,3-dihydroxy-3-methylpentanoate = (S)-3-methyl-2-oxopentanoate + H2O [RHEA:27694]
  (2R)-2,3-dihydroxy-3-methylbutanoate = 3-methyl-2-oxobutanoate + H2O [RHEA:24809]
Step 4 of 4: branched-chain-amino-acid transaminase (EC 2.6.1.42). Genes: KT99_18397 (A9CWD8)
  L-leucine + 2-oxoglutarate = 4-methyl-2-oxopentanoate + L-glutamate [RHEA:18321]
  L-isoleucine + 2-oxoglutarate = (S)-3-methyl-2-oxopentanoate + L-glutamate [RHEA:24801]
  L-valine + 2-oxoglutarate = 3-methyl-2-oxobutanoate + L-glutamate [RHEA:24813]
Step 4 of 4: branched-chain-amino-acid transaminase (EC 2.6.1.42). Genes: ilvE (KT99_18777, A9CX00)
  L-leucine + 2-oxoglutarate = 4-methyl-2-oxopentanoate + L-glutamate [RHEA:18321]
  L-valine + 2-oxoglutarate = 3-methyl-2-oxobutanoate + L-glutamate [RHEA:24813]
  L-isoleucine + 2-oxoglutarate = (S)-3-methyl-2-oxopentanoate + L-glutamate [RHEA:24801]

Pathway: L-valine biosynthesis (amino-acid biosynthesis) in Shewanella benthica KT99.
